Organism: candidate division MSBL1 archaeon SCGC-AAA259D18. Proteins placed by automatic annotation (unreviewed entries).

Member: sulfide-dependent adenosine diphosphate thiazole synthase (EC 2.4.2.59). Genes: thi4 (AKJ63_00185, A0A133UCR1)
  hydrogen sulfide + glycine + NAD(+) = ADP-5-ethyl-4-methylthiazole-2-carboxylate + nicotinamide + 3 H2O + H(+) [RHEA:55704]

Pathway: thiamine diphosphate biosynthesis (cofactor biosynthesis) in candidate division MSBL1 archaeon SCGC-AAA259D18.
